Organism: Macaca mulatta

Receptors in cell-cell communication lists:
- [this ligand]: listed by ConnectomeDB2025; inferred from the human pair; PMID 29742438
- CDH8: listed by ConnectomeDB2025; inferred from the human pair; PMID 29742438

Ligand: CDH11